L-methionine biosynthesis via de novo pathway in Herbidospora galbida

Class: Amino-acid biosynthesis. Proteins placed by automatic annotation (unreviewed entries).

Sub-pathway: L-homoserine from L-aspartate
Step 1 of 3: aspartate kinase (EC 2.7.2.4). Genes: FDA94_37810 (A0A4U3LNI2), FDA94_15985 (A0A4U3MH48)
  L-aspartate + ATP = 4-phospho-L-aspartate + ADP [RHEA:23776]
Step 2 of 3: aspartate-semialdehyde dehydrogenase (EC 1.2.1.11). Genes: asd (FDA94_15990, A0A4U3MEM6)
  L-aspartate 4-semialdehyde + phosphate + NADP(+) = 4-phospho-L-aspartate + NADPH + H(+) [RHEA:24284]
Step 3 of 3: homoserine dehydrogenase (EC 1.1.1.3). Genes: FDA94_07005 (A0A4U3MLA1)
  L-homoserine + NAD(+) = L-aspartate 4-semialdehyde + NADH + H(+) [RHEA:15757]
  L-homoserine + NADP(+) = L-aspartate 4-semialdehyde + NADPH + H(+) [RHEA:15761]

Sub-pathway: L-methionine from L-homocysteine (MetE route)
Step 1 of 1: 5-methyltetrahydropteroyltriglutamate--homocysteine S-methyltransferase (EC 2.1.1.14). Genes: metE (FDA94_26320, A0A4U3M8A1)
  5-methyltetrahydropteroyltri-L-glutamate + L-homocysteine = tetrahydropteroyltri-L-glutamate + L-methionine [RHEA:21196]

Sub-pathway: L-methionine from L-homocysteine (MetH route)
Step 1 of 1: methionine synthase (EC 2.1.1.13). Genes: metH (FDA94_22370, A0A4U3MEI0)
  (6S)-5-methyl-5,6,7,8-tetrahydrofolate + L-homocysteine = (6S)-5,6,7,8-tetrahydrofolate + L-methionine [RHEA:11172]

Sub-pathway: O-acetyl-L-homoserine from L-homoserine
Step 1 of 1: homoserine O-acetyltransferase (EC 2.3.1.31). Genes: metXA (FDA94_08280, A0A4U3MPB3)
  L-homoserine + acetyl-CoA = O-acetyl-L-homoserine + CoA [RHEA:13701]
